MapMan bin: Protein homeostasis > ubiquitin-proteasome system > membrane-associated protein degradation > chloroplast-associated protein degradation (CHLORAD) > protein retrotranslocase (SP2)
Species: Zea mays
Database: MapMan bin assignment (MapMan store resource 537)
Identifier: 19.2.4.3.2
Parent bin: Protein homeostasis > ubiquitin-proteasome system > membrane-associated protein degradation > chloroplast-associated protein degradation (CHLORAD)

Genes assigned to this bin (1):
- LOC100192668 (uncharacterized LOC100192668)
